Chlorocyclohexane and chlorobenzene degradation - Pseudoduganella umbonata
KEGG pathway mum00361
Organism: Pseudoduganella umbonata (Prokaryotes > Bacteria > Betaproteobacteria > Pseudoduganella)
Genes are placed on KEGG's reference pathway by orthology. The organism may not use every step.
Class: Metabolism > Xenobiotics biodegradation and metabolism

[Reactions]
- Chloranil => Tetrachlorohydroquinone. Tetrachlorohydroquinone + NAD+ <=> Chloranil + NADH + H+ (R11585, EC 1.1.1.404). Catalysed by tetrachlorobenzoquinone reductase: FCL38_03880.
- 2,5-Dichloro-carboxymethylenebut-2-en-4-olide => 2,5-Dichloro-4-oxohex-2-enedioate. 2,5-Dichloro-carboxymethylenebut-2-en-4-olide + H2O <=> 2,5-Dichloro-4-oxohex-2-enedioate (R06835, EC 3.1.1.45). Catalysed by carboxymethylenebutenolidase: FCL38_01800, FCL38_23735, FCL38_25150.
- Chloroacetic acid => Glycolate. Chloroacetic acid + H2O <=> Glycolate + Hydrochloric acid (R05287, EC 3.8.1.2). Catalysed by 2-haloacid dehalogenase: FCL38_29825.
- cis-2-Chloro-4-carboxymethylenebut-2-en-1,4-olide => 2-Chloromaleylacetate. cis-2-Chloro-4-carboxymethylenebut-2-en-1,4-olide + H2O <=> 2-Chloromaleylacetate (R05511, EC 3.1.1.45). Catalysed by carboxymethylenebutenolidase: FCL38_01800, FCL38_23735, FCL38_25150.
- trans-4-Carboxymethylenebut-2-en-4-olide => 2-Maleylacetate. trans-4-Carboxymethylenebut-2-en-4-olide + H2O <=> 2-Maleylacetate (R06838, EC 3.1.1.45). Catalysed by carboxymethylenebutenolidase: FCL38_01800, FCL38_23735, FCL38_25150.
- 4-Chlorocatechol => 3-Chloro-cis,cis-muconate. 4-Chlorocatechol + Oxygen <=> 3-Chloro-cis,cis-muconate (R04258, EC 1.13.11.1). Catalysed by catechol 1,2-dioxygenase: catA (FCL38_01200).
- cis-4-Carboxymethylenebut-2-en-4-olide => 2-Maleylacetate. cis-4-Carboxymethylenebut-2-en-4-olide + H2O <=> 2-Maleylacetate (R03893, EC 3.1.1.45). Catalysed by carboxymethylenebutenolidase: FCL38_01800, FCL38_23735, FCL38_25150.
- 3-Chloro-cis,cis-muconate => Protoanemonin. 3-Chloro-cis,cis-muconate <=> Protoanemonin + Hydrochloric acid + CO2 (R05390, EC 5.5.1.1). Catalysed by muconate cycloisomerase: FCL38_01190.
- Protoanemonin => cis-Acetylacrylate. Protoanemonin + H2O <=> cis-Acetylacrylate (R05510, EC 3.1.1.45). Catalysed by carboxymethylenebutenolidase: FCL38_01800, FCL38_23735, FCL38_25150.
- Tetrachlorocatechol => Tetrachloro-cis,cis-muconate. Tetrachlorocatechol + Oxygen <=> Tetrachloro-cis,cis-muconate (R09134, EC 1.13.11.1). Catalysed by catechol 1,2-dioxygenase: catA.
- 2,3,5-Trichlorodienelactone => 2,3,5-Trichloromaleylacetate. 2,3,5-Trichlorodienelactone + H2O <=> 2,3,5-Trichloromaleylacetate (R09136, EC 3.1.1.45). Catalysed by carboxymethylenebutenolidase: FCL38_01800, FCL38_23735, FCL38_25150.
